# Lipid metabolism > lipid A synthesis

Organism: Chondrus crispus
Source: MapMan bin assignment (Mercator4 X4, Ensembl Plants 39)

Lipid metabolism > lipid A synthesis > KdtA 3-deoxy-D-manno-octulosonic acid (Kdo) transferase (1):
- CHC_T00003262001 (hypothetical protein)

Identifier: 5.6
Parent bin: Lipid metabolism
Child terms with annotated genes: Lipid metabolism > lipid A synthesis > KdtA 3-deoxy-D-manno-octulosonic acid (Kdo) transferase (1)
